phaeogem Undaria pinnatifida: (9Z)-tricosene biosynthesis
Organism: Undaria pinnatifida
4 reactions and 13 genes.

1. 3-oxo-(11Z)-icos-11-enoyl-CoA synthase
   malonyl-CoA + oleoyl-CoA + H+ => (11Z)-3-oxoicosa-11-enoyl-CoA + CO2 + CoA  (cytosol)
   Genes: (UNPIN0427CG0090) or (UNPIN0726CG0070 and UNPIN0726CG0080) or (UNPIN0294CG0160) or (UNPIN0469CG0130) or (UNPIN0162CG0120) or (UNPIN0036CG0060) or (UNPIN0726CG0070) or (UNPIN0726CG0080)

2. RXN-14484
   (11Z)-3-oxoicosa-11-enoyl-CoA + NADPH + H+ => 3R-hydroxy-(11Z)-eicos-11-enoyl-CoA + NADP+  (cytosol)
   Genes: (UNPIN0223CG0020) or (UNPIN0223CG0030) or (UNPIN0253CG0310)

3. RXN-14485
   3R-hydroxy-(11Z)-eicos-11-enoyl-CoA => (2E,11Z)-icosa-2,11-dienoyl-CoA + H2O  (cytosol)
   Genes: (UNPIN0567CG0010) or (UNPIN2912CG0030)

4. RXN-14486
   (2E,11Z)-icosa-2,11-dienoyl-CoA + NADPH + H+ => (11Z)-icosenoyl-CoA + NADP+  (cytosol)
   Genes: UNPIN0131CG0130

Genes: UNPIN0427CG0090, UNPIN0726CG0070, UNPIN0726CG0080, UNPIN0294CG0160, UNPIN0469CG0130, UNPIN0162CG0120, UNPIN0036CG0060, UNPIN0223CG0020, UNPIN0223CG0030, UNPIN0253CG0310, UNPIN0567CG0010, UNPIN2912CG0030, UNPIN0131CG0130